Pathway: Phosphatidylinositol signaling system - Vicugna pacos (alpaca)
KEGG pathway vpc04070
Organism: Vicugna pacos (alpaca) (Eukaryotes > Animals > Mammals > Artiodactyla)
Derived from the reference map by orthology, which does not show that the pathway is active here.
Class: Environmental Information Processing > Signal transduction

Reactions
- 1D-myo-Inositol 3-phosphate => myo-Inositol. 1D-myo-Inositol 3-phosphate + H2O <=> myo-Inositol + Orthophosphate (R01187, EC 3.1.3.25). Catalysed by myo-inositol-1(or 4)-monophosphatase: IMPA1 (102533486), IMPA2 (102536211).
- myo-Inositol + CDP-diacylglycerol => 1-Phosphatidyl-D-myo-inositol. CDP-diacylglycerol + myo-Inositol <=> CMP + 1-Phosphatidyl-D-myo-inositol (R01802, EC 2.7.8.11). Catalysed by CDP-diacylglycerol--inositol 3-phosphatidyltransferase: CDIPT (102542361).
- 1-Phosphatidyl-D-myo-inositol => 1,2-Diacyl-sn-glycerol + Inositol 1-phosphate. 1-Phosphatidyl-D-myo-inositol + H2O <=> Inositol 1-phosphate + 1,2-Diacyl-sn-glycerol (R03332, EC 3.1.4.11). Catalysed by phosphatidylinositol phospholipase C, gamma-1: PLCG1 (102542680); phosphatidylinositol phospholipase C, delta: PLCD3 (102530422), PLCD1 (102538037), PLCD4 (102538257); phosphatidylinositol phospholipase C, beta: PLCB1 (102529315), PLCB4 (102529761), PLCB2 (102531845), PLCB3 (102538560); phosphatidylinositol phospholipase C, gamma-2: PLCG2 (102540897); phosphatidylinositol phospholipase C, epsilon: PLCE1 (102542888); phosphatidylinositol phospholipase C, zeta: PLCZ1 (102527359).
- Inositol 1-phosphate => myo-Inositol. Inositol 1-phosphate + H2O <=> myo-Inositol + Orthophosphate (R01185, EC 3.1.3.25). Catalysed by myo-inositol-1(or 4)-monophosphatase: IMPA1, IMPA2.
- 1,2-Diacyl-sn-glycerol => Phosphatidate. ATP + 1,2-Diacyl-sn-glycerol <=> ADP + Phosphatidate (R02240, EC 2.7.1.107). Catalysed by diacylglycerol kinase (ATP): DGKB (102527031), DGKK (102529471), DGKG (102531271), DGKH (102536464), DGKD (102536508), DGKZ (102537161), DGKI (102537659), DGKA (102538573), DGKE (102543029), DGKQ (102543329).
- Phosphatidate => CDP-diacylglycerol. CTP + Phosphatidate <=> Diphosphate + CDP-diacylglycerol (R01799, EC 2.7.7.41). Catalysed by phosphatidate cytidylyltransferase: CDS2 (102526292), CDS1 (102540848).
- 1-Phosphatidyl-D-myo-inositol => 1-Phosphatidyl-1D-myo-inositol 4-phosphate. ATP + 1-Phosphatidyl-D-myo-inositol <=> ADP + 1-Phosphatidyl-1D-myo-inositol 4-phosphate (R03361, EC 2.7.1.67). Catalysed by phosphatidylinositol 4-kinase A: PI4KA (102535988); phosphatidylinositol 4-kinase type 2: PI4K2B (102528700), PI4K2A (102533684); phosphatidylinositol 4-kinase B: PI4KB (102529465).
- 1-Phosphatidyl-1D-myo-inositol 4-phosphate => 1-Phosphatidyl-D-myo-inositol 4,5-bisphosphate. ATP + 1-Phosphatidyl-1D-myo-inositol 4-phosphate <=> ADP + 1-Phosphatidyl-D-myo-inositol 4,5-bisphosphate (R03469, EC 2.7.1.68). Catalysed by 1-phosphatidylinositol-4-phosphate 5-kinase: PIP5K1A (102528328), PIP5K1B (102530337), PIP5K1C (102538156).
- 1-Phosphatidyl-D-myo-inositol 4,5-bisphosphate => D-myo-Inositol 1,4,5-trisphosphate + 1,2-Diacyl-sn-glycerol. 1-Phosphatidyl-D-myo-inositol 4,5-bisphosphate + H2O <=> D-myo-Inositol 1,4,5-trisphosphate + 1,2-Diacyl-sn-glycerol (R03435, EC 3.1.4.11). Catalysed by phosphatidylinositol phospholipase C, gamma-1: PLCG1; phosphatidylinositol phospholipase C, delta: PLCD3, PLCD1, PLCD4; phosphatidylinositol phospholipase C, beta: PLCB1, PLCB4, PLCB2, PLCB3; phosphatidylinositol phospholipase C, gamma-2: PLCG2; phosphatidylinositol phospholipase C, epsilon: PLCE1; phosphatidylinositol phospholipase C, zeta: PLCZ1.
- D-myo-Inositol 1,4,5-trisphosphate => 1D-myo-Inositol 1,4-bisphosphate. D-myo-Inositol 1,4,5-trisphosphate + H2O <=> 1D-myo-Inositol 1,4-bisphosphate + Orthophosphate (R03394, EC 3.1.3.56). Catalysed by inositol polyphosphate 5-phosphatase INPP5A: INPP5A (102536179).
- 1D-myo-Inositol 1,4-bisphosphate => myo-Inositol 4-phosphate. 1D-myo-Inositol 1,3,4-trisphosphate + H2O <=> D-myo-Inositol 3,4-bisphosphate + Orthophosphate (R03427, EC 3.1.3.57). Catalysed by inositol polyphosphate 1-phosphatase: INPP1 (102532377).
- myo-Inositol 4-phosphate => myo-Inositol. myo-Inositol 4-phosphate + H2O <=> myo-Inositol + Orthophosphate (R01186, EC 3.1.3.25). Catalysed by myo-inositol-1(or 4)-monophosphatase: IMPA1, IMPA2.
- D-myo-Inositol 1,4,5-trisphosphate => 1D-myo-Inositol 1,3,4,5-tetrakisphosphate. ATP + D-myo-Inositol 1,4,5-trisphosphate <=> ADP + 1D-myo-Inositol 1,3,4,5-tetrakisphosphate (R03433, EC 2.7.1.127). Catalysed by 1D-myo-inositol-triphosphate 3-kinase: ITPKB (102525335), ITPKA (102527370), ITPKC (102541922).
- 1D-myo-Inositol 1,3,4,5-tetrakisphosphate => 1D-myo-Inositol 1,3,4-trisphosphate. 1D-myo-Inositol 1,3,4,5-tetrakisphosphate + H2O <=> 1D-myo-Inositol 1,3,4-trisphosphate + Orthophosphate (R03430, EC 3.1.3.56). Catalysed by inositol polyphosphate 5-phosphatase INPP5A: INPP5A.
- 1D-myo-Inositol 1,3,4-trisphosphate => D-myo-Inositol 3,4-bisphosphate. 1D-myo-Inositol 1,4-bisphosphate + H2O <=> myo-Inositol 4-phosphate + Orthophosphate (R03393, EC 3.1.3.57). Catalysed by inositol polyphosphate 1-phosphatase: INPP1.
- 1D-myo-Inositol 1,3,4-trisphosphate => 1D-myo-Inositol 1,3,4,6-tetrakisphosphate. ATP + 1D-myo-Inositol 1,3,4-trisphosphate <=> ADP + 1D-myo-Inositol 1,3,4,6-tetrakisphosphate (R03429, EC 2.7.1.159). Catalysed by inositol-1,3,4-trisphosphate 5/6-kinase / inositol-tetrakisphosphate 1-kinase: ITPK1 (102531390).
- 1D-myo-Inositol 1,3,4,6-tetrakisphosphate => 1D-myo-Inositol 1,3,4,5,6-pentakisphosphate. ATP + 1D-myo-Inositol 1,3,4,6-tetrakisphosphate <=> ADP + 1D-myo-Inositol 1,3,4,5,6-pentakisphosphate (R03478, EC 2.7.1.140). Catalysed by inositol-polyphosphate multikinase: IPMK (102529046).
- 1D-myo-Inositol 1,3,4,5,6-pentakisphosphate => Phytic acid. Phytic acid + ADP <=> 1D-myo-Inositol 1,3,4,5,6-pentakisphosphate + ATP (R05202, EC 2.7.1.158). Catalysed by inositol-pentakisphosphate 2-kinase: IPPK (102543646).
- Phytic acid => 1-Diphosinositol pentakisphosphate. ATP + Phytic acid <=> ADP + 1-Diphosinositol pentakisphosphate (R05799, EC 2.7.4.24). Catalysed by inositol-hexakisphosphate/diphosphoinositol-pentakisphosphate 1-kinase: PPIP5K2 (102531299), PPIP5K1 (102536327).
- 1-Diphosinositol pentakisphosphate => 1D-myo-Inositol 1,5-bis(diphosphate) 2,3,4,6-tetrakisphosphate. ATP + 1-Diphosinositol pentakisphosphate <=> ADP + 1D-myo-Inositol 1,5-bis(diphosphate) 2,3,4,6-tetrakisphosphate (R10548, EC 2.7.4.21). Catalysed by inositol-hexakisphosphate 5-kinase: IP6K3 (102527449), IP6K2 (102528980), IP6K1 (102537418).
- Phytic acid => 5-PP-InsP5. ATP + Phytic acid <=> ADP + 5-PP-InsP5 (R09087, EC 2.7.4.21). Catalysed by inositol-hexakisphosphate 5-kinase: IP6K3, IP6K2, IP6K1.
- 5-PP-InsP5 => 1D-myo-Inositol 1,5-bis(diphosphate) 2,3,4,6-tetrakisphosphate. ATP + 5-PP-InsP5 <=> ADP + 1D-myo-Inositol 1,5-bis(diphosphate) 2,3,4,6-tetrakisphosphate (R08964, EC 2.7.4.24). Catalysed by inositol-hexakisphosphate/diphosphoinositol-pentakisphosphate 1-kinase: PPIP5K2, PPIP5K1.
- 1D-myo-Inositol 1,3,4-trisphosphate => D-myo-Inositol 1,3-bisphosphate. 1D-myo-Inositol 1,3,4-trisphosphate + H2O <=> D-myo-Inositol 1,3-bisphosphate + Orthophosphate (R10950, EC 3.1.3.66). Catalysed by inositol polyphosphate-4-phosphatase: INPP4A (102536578), INPP4B (102538208).
- D-myo-Inositol 1,3-bisphosphate => Inositol 1-phosphate. D-myo-Inositol 1,3-bisphosphate + H2O <=> Inositol 1-phosphate + Orthophosphate (R03330, EC 3.1.3.64). Catalysed by myotubularin: MTM1 (102527436).
- 1D-myo-Inositol 1,3,4,5-tetrakisphosphate => 1D-myo-Inositol 1,3,4,5,6-pentakisphosphate. ATP + 1D-myo-Inositol 1,3,4,5-tetrakisphosphate <=> ADP + 1D-myo-Inositol 1,3,4,5,6-pentakisphosphate (R10953, EC 2.7.1.151). Catalysed by inositol-polyphosphate multikinase: IPMK.
- D-myo-Inositol 1,4,5-trisphosphate => 1D-myo-Inositol 1,4,5,6-tetrakisphosphate. ATP + D-myo-Inositol 1,4,5-trisphosphate <=> ADP + 1D-myo-Inositol 1,4,5,6-tetrakisphosphate (R05800, EC 2.7.1.151). Catalysed by inositol-polyphosphate multikinase: IPMK.
- 1D-myo-Inositol 1,4,5,6-tetrakisphosphate => 1D-myo-Inositol 1,3,4,5,6-pentakisphosphate. ATP + 1D-myo-Inositol 1,4,5,6-tetrakisphosphate <=> ADP + 1D-myo-Inositol 1,3,4,5,6-pentakisphosphate (R05801, EC 2.7.1.151). Catalysed by inositol-polyphosphate multikinase: IPMK.
- 1-Phosphatidyl-D-myo-inositol 4,5-bisphosphate => 1-Phosphatidyl-1D-myo-inositol 4-phosphate. 1-Phosphatidyl-D-myo-inositol 4,5-bisphosphate + H2O <=> 1-Phosphatidyl-1D-myo-inositol 4-phosphate + Orthophosphate (R04404, EC 3.1.3.36). Catalysed by inositol polyphosphate 5-phosphatase INPP5B/F: INPP5B (102535114), OCRL (102543553); inositol polyphosphate 5-phosphatase INPP5E: INPP5E (102537877); synaptojanin: SYNJ1 (102524645), SYNJ2 (102527517).
- 1-Phosphatidyl-1D-myo-inositol 4-phosphate => 1-Phosphatidyl-1D-myo-inositol 3,4-bisphosphate. ATP + 1-Phosphatidyl-1D-myo-inositol 4-phosphate <=> ADP + 1-Phosphatidyl-1D-myo-inositol 3,4-bisphosphate (R05795, EC 2.7.1.154). Catalysed by phosphatidylinositol-4-phosphate 3-kinase: PIK3C2B (102526233), PIK3C2A (102535923), PIK3C2G (102543602); phosphoinositide-3-kinase regulatory subunit alpha/beta/delta: PIK3R1 (102532395), PIK3R3 (102536225), PIK3R2 (102536302).
- 1-Phosphatidyl-1D-myo-inositol 3,4-bisphosphate => 1-Phosphatidyl-1D-myo-inositol 3-phosphate. D-myo-Inositol 3,4-bisphosphate + H2O <=> 1D-myo-Inositol 3-phosphate + Orthophosphate (R04372, EC 3.1.3.66). Catalysed by inositol polyphosphate-4-phosphatase: INPP4A, INPP4B.
- 1-Phosphatidyl-1D-myo-inositol 3-phosphate => 1-Phosphatidyl-D-myo-inositol. 1-Phosphatidyl-1D-myo-inositol 3-phosphate + H2O <=> 1-Phosphatidyl-D-myo-inositol + Orthophosphate (R03363, EC 3.1.3.64, 3.1.3.67). Catalysed by myotubularin: MTM1; phosphatidylinositol-3,4,5-trisphosphate 3-phosphatase and dual-specificity protein phosphatase PTEN: PTEN (102530539).
- 1-Phosphatidyl-D-myo-inositol => 1-Phosphatidyl-1D-myo-inositol 3-phosphate. ATP + 1-Phosphatidyl-D-myo-inositol <=> ADP + 1-Phosphatidyl-1D-myo-inositol 3-phosphate (R03362, EC 2.7.1.137, 2.7.1.154). Catalysed by phosphatidylinositol 3-kinase: PIK3C3 (102538248); phosphatidylinositol-4-phosphate 3-kinase: PIK3C2B, PIK3C2A, PIK3C2G; phosphoinositide-3-kinase regulatory subunit alpha/beta/delta: PIK3R1, PIK3R3, PIK3R2.
- 1-Phosphatidyl-1D-myo-inositol 3-phosphate => 1-Phosphatidyl-1D-myo-inositol 3,5-bisphosphate. ATP + 1-Phosphatidyl-1D-myo-inositol 3-phosphate <=> ADP + 1-Phosphatidyl-1D-myo-inositol 3,5-bisphosphate (R05802, EC 2.7.1.150). Catalysed by 1-phosphatidylinositol-3-phosphate 5-kinase: PIKFYVE (102533917).
- 1-Phosphatidyl-1D-myo-inositol 3,5-bisphosphate => 1-Phosphatidyl-1D-myo-inositol 5-phosphate. 1-Phosphatidyl-1D-myo-inositol 3,5-bisphosphate + H2O <=> 1-Phosphatidyl-1D-myo-inositol 5-phosphate + Orthophosphate (R10928, EC 3.1.3.95). Catalysed by myotubularin: MTM1; myotubularin-related protein 1/2: MTMR1 (102528063), MTMR2 (102532779); myotubularin-related protein 3/4: MTMR4 (102543048), MTMR3 (102543585); myotubularin-related protein 6/7/8: MTMR7 (102530830), MTMR6 (102539949); myotubularin-related protein 14: MTMR14 (102530025).
- 1-Phosphatidyl-1D-myo-inositol 5-phosphate => 1-Phosphatidyl-D-myo-inositol 4,5-bisphosphate. ATP + 1-Phosphatidyl-1D-myo-inositol 5-phosphate <=> ADP + 1-Phosphatidyl-D-myo-inositol 4,5-bisphosphate (R05803, EC 2.7.1.149). Catalysed by 1-phosphatidylinositol-5-phosphate 4-kinase: PIP4K2C (102527983), PIP4K2A (102531953), PIP4K2B (102533877).
- 1-Phosphatidyl-D-myo-inositol 4,5-bisphosphate => Phosphatidylinositol-3,4,5-trisphosphate. ATP + 1-Phosphatidyl-D-myo-inositol 4,5-bisphosphate <=> ADP + Phosphatidylinositol-3,4,5-trisphosphate (R04545, EC 2.7.1.153). Catalysed by phosphatidylinositol-4,5-bisphosphate 3-kinase catalytic subunit alpha/beta/delta: PIK3CD (102524821), PIK3CB (102540289), PIK3CA (102543068); phosphoinositide-3-kinase regulatory subunit alpha/beta/delta: PIK3R1, PIK3R3, PIK3R2.
- Phosphatidylinositol-3,4,5-trisphosphate => 1-Phosphatidyl-D-myo-inositol 4,5-bisphosphate. Phosphatidylinositol-3,4,5-trisphosphate + H2O <=> 1-Phosphatidyl-D-myo-inositol 4,5-bisphosphate + Orthophosphate (R04513, EC 3.1.3.67). Catalysed by phosphatidylinositol-3,4,5-trisphosphate 3-phosphatase and dual-specificity protein phosphatase PTEN: PTEN.
- 1-Phosphatidyl-D-myo-inositol 4,5-bisphosphate => 1-Phosphatidyl-1D-myo-inositol 5-phosphate. 1-Phosphatidyl-D-myo-inositol 4,5-bisphosphate + H2O <=> 1-Phosphatidyl-1D-myo-inositol 5-phosphate + Orthophosphate (R08981, EC 3.1.3.78). Catalysed by phosphatidylinositol-4,5-bisphosphate 4-phosphatase: PIP4P1 (102541289), PIP4P2 (102541483).
- Phosphatidylinositol-3,4,5-trisphosphate => 1-Phosphatidyl-1D-myo-inositol 3,4-bisphosphate. Phosphatidylinositol-3,4,5-trisphosphate + H2O <=> 1-Phosphatidyl-1D-myo-inositol 3,4-bisphosphate + Orthophosphate (R09827, EC 3.1.3.36, 3.1.3.86). Catalysed by inositol polyphosphate 5-phosphatase INPP5B/F: INPP5B, OCRL; phosphatidylinositol-3,4,5-trisphosphate 5-phosphatase 1: INPP5D (102545975); phosphatidylinositol-3,4,5-trisphosphate 5-phosphatase 2: INPPL1 (102534889); inositol polyphosphate 5-phosphatase INPP5E: INPP5E; synaptojanin: SYNJ1, SYNJ2.
- 1-Phosphatidyl-1D-myo-inositol 3,4-bisphosphate => 1-Phosphatidyl-1D-myo-inositol 4-phosphate. 1-Phosphatidyl-1D-myo-inositol 3,4-bisphosphate + H2O <=> 1-Phosphatidyl-1D-myo-inositol 4-phosphate + Orthophosphate (R06875, EC 3.1.3.64). Catalysed by myotubularin: MTM1.
- 1-Phosphatidyl-1D-myo-inositol 4-phosphate => 1,2-Diacyl-sn-glycerol + 1D-myo-Inositol 1,4-bisphosphate. 1-Phosphatidyl-1D-myo-inositol 4-phosphate + H2O <=> 1D-myo-Inositol 1,4-bisphosphate + 1,2-Diacyl-sn-glycerol (R10952, EC 3.1.4.11). Catalysed by phosphatidylinositol phospholipase C, gamma-1: PLCG1; phosphatidylinositol phospholipase C, delta: PLCD3, PLCD1, PLCD4; phosphatidylinositol phospholipase C, beta: PLCB1, PLCB4, PLCB2, PLCB3; phosphatidylinositol phospholipase C, gamma-2: PLCG2; phosphatidylinositol phospholipase C, epsilon: PLCE1; phosphatidylinositol phospholipase C, zeta: PLCZ1.
- 1-Phosphatidyl-1D-myo-inositol 4-phosphate => 1-Phosphatidyl-D-myo-inositol. 1-Phosphatidyl-1D-myo-inositol 4-phosphate + H2O <=> 1-Phosphatidyl-D-myo-inositol + Orthophosphate (R11680, EC 3.1.3.-). Catalysed by phosphatidylinositol 4-phosphatase: SACM1L (102532743); phosphatidylinositol 4-phosphatase: INPP5F (107033179).
- 1-Phosphatidyl-D-myo-inositol => 1-Phosphatidyl-1D-myo-inositol 5-phosphate. ATP + 1-Phosphatidyl-D-myo-inositol <=> ADP + 1-Phosphatidyl-1D-myo-inositol 5-phosphate (R10951, EC 2.7.1.150). Catalysed by 1-phosphatidylinositol-3-phosphate 5-kinase: PIKFYVE.

Other genes on the map
- CALM2 (102531096): calmodulin-2 [K02183]
- 102532310: calmodulin-like [K02183]
- CALM3 (102533842): calmodulin-3 [K02183]
- CALM1 (102539425): calmodulin-1 [K02183]
- CALML5 (102542241): calmodulin-like protein 5 [K02183]
- CALML4 (102544854): LOW QUALITY PROTEIN: calmodulin-like protein 4 [K02183]
- PRKCA (102541926): protein kinase C alpha type isoform X2 [K02677; EC 2.7.11.13]
- ITPR1 (102535688): LOW QUALITY PROTEIN: inositol 1,4,5-trisphosphate receptor type 1 [K04958]
- ITPR2 (102529461): inositol 1,4,5-trisphosphate receptor type 2 [K04959]
- ITPR3 (102527986): inositol 1,4,5-trisphosphate receptor type 3 isoform X1 [K04960]
- BPNT2 (102525781): Golgi-resident adenosine 3',5'-bisphosphate 3'-phosphatase [K15759; EC 3.1.3.7]
- PRKCB (102526158): protein kinase C beta type isoform X1 [K19662; EC 2.7.11.13]
- PRKCG (102542323): protein kinase C gamma type [K19663; EC 2.7.11.13]
